L-serine biosynthesis in Erwinia psidii

Class: Amino-acid biosynthesis. Proteins placed by automatic annotation (unreviewed entries).

Sub-pathway: L-serine from 3-phospho-D-glycerate
Step 1 of 3: phosphoglycerate dehydrogenase (EC 1.1.1.95); 2-oxoglutarate reductase (EC 1.1.1.399). Genes: EB241_17460 (A0A3N6RX80)
  (2R)-3-phosphoglycerate + NAD(+) = 3-phosphooxypyruvate + NADH + H(+) [RHEA:12641]
  (R)-2-hydroxyglutarate + NAD(+) = 2-oxoglutarate + NADH + H(+) [RHEA:49612]
Step 2 of 3: phosphoserine transaminase (EC 2.6.1.52). Genes: serC (EB241_10600, A0A3N6SE79)
  O-phospho-L-serine + 2-oxoglutarate = 3-phosphooxypyruvate + L-glutamate [RHEA:14329]
  4-(phosphooxy)-L-threonine + 2-oxoglutarate = (R)-3-hydroxy-2-oxo-4-phosphooxybutanoate + L-glutamate [RHEA:16573]
Step 3 of 3: phosphoserine phosphatase (EC 3.1.3.3). Genes: EB241_04525 (A0A3N6SIB0)
  O-phospho-D-serine + H2O = D-serine + phosphate [RHEA:24873]
  O-phospho-L-serine + H2O = L-serine + phosphate [RHEA:21208]
